Protein translocation > nucleus > nucleocytoplasmic transport > cargo receptor activities > import karyopherin (IMPA)
Pisum sativum, MapMan bin assignment (PLAZA 5.0)

Identifier: 23.5.1.2.1
Parent bin: Protein translocation > nucleus > nucleocytoplasmic transport > cargo receptor activities

Genes assigned to this bin (8):
- Psat0s2521g0080
- Psat0s4766g0040
- Psat1g158160
- Psat3g012640
- Psat3g014560
- Psat4g023080
- Psat6g070240
- Psat6g152400
